Organism: Crocosphaera chwakensis CCY0110. Proteins placed by automatic annotation (unreviewed entries).

Member: molybdopterin molybdotransferase (EC 2.10.1.1). Genes: CY0110_28419 (A3IMJ2)
  adenylyl-molybdopterin + molybdate = Mo-molybdopterin + AMP + H(+) [RHEA:35047]
Member: cyclic pyranopterin monophosphate synthase (EC 4.6.1.17). Genes: moaC (CY0110_25121, A3IN00)
  (8S)-3',8-cyclo-7,8-dihydroguanosine 5'-triphosphate = cyclic pyranopterin phosphate + diphosphate [RHEA:49580]
Other members. Genes: CY0110_00025 (A3IN20), CY0110_32080 (A3IS04)

Pathway: molybdopterin biosynthesis (cofactor biosynthesis) in Crocosphaera chwakensis CCY0110.
